MapMan bin: Cell wall organisation > lignin > monolignol biosynthesis > p-coumaroyl shikimate/quinate 3'-hydroxylase (C3'H)
Species: Oryza sativa Japonica Group
Database: MapMan bin assignment (MapMan store resource 541)
Identifier: 21.6.1.2
Parent bin: Cell wall organisation > lignin > monolignol biosynthesis

Genes assigned to this bin (1):
- LOC4339188 (cytochrome P450 98A1)
